# Coenzyme metabolism > phylloquinone biosynthesis > salvage phytyl-diphosphate biosynthesis > phytyl-phosphate kinase (VTE6)

Organism: Avicennia marina
Source: MapMan bin assignment (PLAZA 5.0)

Genes assigned to this bin (2):
- MSTRG.6687
- MSTRG.14252

Identifier: 7.14.1.1
Parent bin: Coenzyme metabolism > phylloquinone biosynthesis > salvage phytyl-diphosphate biosynthesis
